Iron-sulfur cluster biosynthesis in Xenorhabdus cabanillasii

Class: Cofactor biosynthesis. Proteins placed by automatic annotation (unreviewed entries).

Member: cysteine desulfurase (EC 2.8.1.7). Genes: iscS (BDD26_2343, A0A3D9UNI8)
  (sulfur carrier)-H + L-cysteine = (sulfur carrier)-SH + L-alanine [RHEA:43892]
